A6K0Q2
Organism: Rattus norvegicus (translated from human by orthology)
Identifier: A6K0Q2

Regulation collected from pathway and interaction resources:
Signalling regulators without a cited paper, each inhibits A6K0Q2: Satb2 [Wang]
Chd8 (ATP-dependent chromatin remodeler CHD8) regulates transcription of A6K0Q2 [TRRUST; PMID 20085832]